MapMan bin: Protein homeostasis > ubiquitin-proteasome system > ubiquitin-fold protein conjugation > Cullin-based ubiquitylation complexes > SKP1-CUL1-FBX (SCF) E3 ubiquitin ligase complexes > scaffold component CUL1/CUL2
Species: Oryza brachyantha
Database: MapMan bin assignment (PLAZA 5.0)
Identifier: 19.2.2.8.1.1
Parent bin: Protein homeostasis > ubiquitin-proteasome system > ubiquitin-fold protein conjugation > Cullin-based ubiquitylation complexes > SKP1-CUL1-FBX (SCF) E3 ubiquitin ligase complexes

Genes assigned to this bin (2):
- LOC102718267 (cullin-1-like)
- OB01G25350
